Pathway: Biosynthesis of various plant secondary metabolites - Pseudanabaena sp. ABRG5-3
KEGG pathway pser00999
Organism: Pseudanabaena sp. ABRG5-3 (Prokaryotes > Bacteria > Cyanobacteriota > Pseudanabaena)
Derived from the reference map by orthology, which does not show that the pathway is active here.
Class: Metabolism > Biosynthesis of other secondary metabolites

## Reactions
- L-Methionine => S-Adenosyl-L-methionine. Orthophosphate + Diphosphate + S-Adenosyl-L-methionine <=> ATP + L-Methionine + H2O (R00177, EC 2.5.1.6). Catalysed by S-adenosylmethionine synthetase: ABRG53_1139.
- cis-beta-D-Glucosyl-2-hydroxycinnamate => cis-2-Hydroxycinnamate. cis-beta-D-Glucosyl-2-hydroxycinnamate + H2O <=> cis-2-Hydroxycinnamate + D-Glucose (R04998, EC 3.2.1.21). Catalysed by beta-glucosidase: bgl (ABRG53_2974).
